Degradation of flavonoids - Neobacillus niacini
KEGG pathway nna00946
Organism: Neobacillus niacini (Prokaryotes > Bacteria > Bacilli > Neobacillus)
Derived from the reference map by orthology, which does not show that the pathway is active here.
Only part of this genome's gene assignments is listed here.
Class: Metabolism > Biosynthesis of other secondary metabolites

Reactions
* Puerarin => Daidzein. Puerarin <=> Daidzein + 1,5-Anhydro-D-erythro-hex-1-en-3-ulose (R13053). Catalysed by deglycosylation enzyme subunit DgpB: ACN6MT_22790, ACN6MT_22820, ACN6MT_22865.
